Fe-Mo cofactor biosynthesis in Ferriphaselus amnicola

Class: Cofactor biosynthesis. Proteins placed by automatic annotation (unreviewed entries).

Other members. Genes: OYT1_ch1447 (A0A2Z6GBK9), OYT1_ch1448 (A0A2Z6GC95)
